Reactions with no subsystem in Cutaneotrichosporon curvatum (part 2 of 4)
Subsystem of 2019_23_04_Crypto_model (nhungpham1707/Cutaneo_GEM), a genome-scale metabolic model of Cutaneotrichosporon curvatum. It holds 812 reactions and 434 genes.

- L-homocysteine + S-adenosyl-L-methionine -> L-methionine + S-adenosyl-L-homocysteine + H+ in the [cytoplasm]. homocysteine S-methyltransferase, encoded by g7088.t1.
- methanethiol + O-acetyl-L-homoserine -> acetate + L-methionine + H+ in the [cytoplasm]. O-acetylhomoserine (thiol)-lyase, encoded by g3844.t1.
- hydrogen sulfide + O-acetyl-L-homoserine -> acetate + L-homocysteine + H+ in the [cytoplasm]. O-acetylhomoserine (thiol)-lyase, encoded by g3844.t1.
- acetyl-CoA + glyoxylate + H2O -> (S)-malate + CoA + H+ in the [cytoplasm]. malate synthase, encoded by g1643.t1.
- fumarate + H2O <-> (S)-malate in the [cytoplasm]. fumarase, encoded by g5273.t1.
- acetyl-CoA + alpha-D-glucosamine 6-phosphate <-> CoA + N-acetyl-D-glucosamine 6-phosphate + H+ in the [cytoplasm]. N-acetylglucosamine-6-phosphate synthase, encoded by g1494.t1.
- acetyl-CoA + protein with N-terminal(Met-Glu) <-> CoA + acetylated protein with terminal(Met-Glu) in the [cytoplasm]. NatC acetylation, encoded by g6996.t1 and g5670.t1.
- acetyl-CoA + protein with N-terminal(Met-Ile) <-> CoA + acetylated protein with terminal(Met-Ile) in the [cytoplasm]. NatC acetylation, encoded by g6996.t1 and g5670.t1.
- acetyl-CoA + protein with N-terminal(Met-Leu) <-> CoA + acetylated protein with terminal(Met-Leu) in the [cytoplasm]. NatC acetylation, encoded by g6996.t1 and g5670.t1.
- acetyl-CoA + protein with N-terminal(Met-Trp) <-> CoA + acetylated protein with terminal(Met-Trp) in the [cytoplasm]. NatC acetylation, encoded by g6996.t1 and g5670.t1.
- acetyl-CoA + protein with N-terminal(Met-Phe) <-> CoA + acetylated protein with terminal(Met-Phe) in the [cytoplasm]. NatC acetylation, encoded by g6996.t1 and g5670.t1.
- acetyl-CoA + L-serine -> CoA + O-acetyl-L-serine in the [cytoplasm]. serine O-acetyltransferase, no gene assigned.
- acetyl-CoA + spermidine -> CoA + N(1)-acetylspermidine + H+ in the [cytoplasm]. spermidine acetyltransferase, no gene assigned.
- isocitrate(3-) + NADP(+) -> 2-oxoglutarate + CO2 + NADPH in the [cytoplasm]. isocitrate dehydrogenase (NADP), encoded by g4275.t1.
- 2-oxoglutarate + L-glutamine + NADH + H+ -> 2 L-glutamate + NAD in the [cytoplasm]. glutamate synthase (NADH2), encoded by g6131.t1.
- L-glutamate + H+ -> CO2 + gamma-aminobutyrate in the [cytoplasm]. glutamate decarboxylase, encoded by g6315.t1.
- L-glutamate + NAD + H2O -> 2-oxoglutarate + ammonium + NADH + H+ in the [cytoplasm]. glutamate dehydrogenase (NAD), encoded by g6796.t1.
- 2-oxoglutarate + L-isoleucine <-> (S)-3-methyl-2-oxopentanoate + L-glutamate in the [cytoplasm]. isoleucine transaminase, encoded by g6364.t1.
- (S)-3-methyl-2-oxopentanoate + H+ -> 2-methylbutanal + CO2 in the [cytoplasm]. 3-methyl-2-oxopentanoate decarboxylase, encoded by g2852.t1 or g3252.t1 or g175.t1.
- 2-methylbutanal + NADH + H+ -> 2-methylbutanol + NAD + H2O in the [cytoplasm]. aldehyde dehydrogenase (2-methylbutanol, NAD), encoded by g3968.t1 or g332.t1 or g6352.t1 or g6454.t1 or g2509.t1 or g7069.t1 or g5513.t1.
- 2-methylbutanal + NADPH + H+ -> 2-methylbutanol + NADP(+) in the [cytoplasm]. aldehyde dehydrogenase (2-methylbutanol, NADP), encoded by g6454.t1 or g1143.t1 or g5680.t1 or g7147.t1 or g6352.t1 or g2509.t1 or g7069.t1 or g5310.t1 or g6921.t1 or g5513.t1 or g4873.t1 or g7069.t1 or g7384.t1 or g6921.t1 or g6921.t1 or g1701.t1 or g7147.t1 or g3545.t1 or g5196.t1 or g7147.t1 or g3624.t1 or g5850.t1 or g2159.t1 or g7151.t1 or g4545.t1 or g5196.t1.
- L-allothreonine + NADP(+) <-> L-2-amino-3-oxobutanoate + NADPH + H+ in the [cytoplasm]. L-allo-threonine dehydrogenase, encoded by g2360.t1.
- CoA + L-2-amino-3-oxobutanoate -> acetyl-CoA + L-glycine in the [cytoplasm]. glycine C-acetyltransferase, no gene assigned.
- 5-phosphoribosylamine + ATP + L-glycine <-> ADP + 5-phospho-ribosyl-glycineamide + phosphate + H+ in the [cytoplasm]. phosphoribosylglycinamidine synthetase, encoded by g2887.t1.
- L-2-amino-3-oxobutanoate + H+ -> aminoacetone + CO2 in the [cytoplasm]. L-2-amino-3-oxobutanoate decarboxylation (spontaneous), no gene assigned.
- aminoacetone + oxygen + H2O -> ammonium + hydrogen peroxide + methylglyoxal in the [cytoplasm]. Aminoacetone:oxygen oxidoreductase(deaminating)(flavin-containing), no gene assigned.
- L-serine + NADP(+) <-> L-alpha-formylglycine + NADPH + H+ in the [cytoplasm]. L-serine dehydrogenase, encoded by g2360.t1.
- 5,10-methylenetetrahydrofolate(2-) + NADP(+) <-> 5,10-methenyl-THF + NADPH + H+ in the [cytoplasm]. methylenetetrahydrofolate dehydrogenase (NADP), encoded by g4612.t1 or g3353.t1.
- NADP(+) + H2O -> NAD + phosphate in the [cytoplasm]. NADP phosphatase, no gene assigned.
- NADP(+) + precorrin-2 -> NADPH + sirohydrochlorin + H+ in the [cytoplasm]. sirohydrochlorin dehydrogenase, encoded by g5913.t1.
- iron(2+) + sirohydrochlorin -> siroheme + 3 H+ in the [cytoplasm]. sirohydrochlorin ferrochetalase, encoded by g5913.t1.
- NADP(+) + succinic semialdehyde + H2O -> NADPH + succinate + 2 H+ in the [cytoplasm]. succinate-semialdehyde dehydrogenase (NADP), encoded by g7297.t1.
- hydrogen sulfide + 3 NADP(+) + 3 H2O <-> 3 NADPH + sulphite + 5 H+ in the [cytoplasm]. sulfite reductase (NADPH2), encoded by g5695.t1 or g5809.t1.
- ammonium + ATP + L-glutamate -> ADP + L-glutamine + phosphate + H+ in the [cytoplasm]. glutamine synthetase, encoded by g3832.t1.
- chorismate(2-) + L-glutamine -> anthranilate + L-glutamate + pyruvate + H+ in the [cytoplasm]. anthranilate synthase, encoded by g1448.t1 and g6382.t1.
- PRPP + anthranilate -> pyrophosphate + N-(5-phospho-beta-D-ribosyl)anthranilate in the [cytoplasm]. anthranilate phosphoribosyltransferase, encoded by g668.t1.
- N-(5-phospho-beta-D-ribosyl)anthranilate -> 1-(2-carboxyphenylamino)-1-deoxy-D-ribulose 5-phosphate in the [cytoplasm]. phosphoribosylanthranilate isomerase, encoded by g6382.t1.
- 1-(2-carboxyphenylamino)-1-deoxy-D-ribulose 5-phosphate + H+ -> 1-C-(indol-3-yl)glycerol 3-phosphate + CO2 + H2O in the [cytoplasm]. indole-3-glycerol-phosphate synthase, encoded by g6382.t1.
- 1-C-(indol-3-yl)glycerol 3-phosphate + L-serine -> glyceraldehyde 3-phosphate + L-tryptophan + H2O in the [cytoplasm]. tryptophan synthase (indoleglycerol phosphate), encoded by g1235.t1.
- L-tryptophan + oxygen -> N-formyl-L-kynurenine in the [cytoplasm]. L-tryptophan:oxygen 2,3-oxidoreductase (decyclizing), encoded by g291.t1.
- N-formyl-L-kynurenine + H2O -> formate + L-kynurenine + H+ in the [cytoplasm]. N-formyl-L-kynurenine amidohydrolase, encoded by g1043.t1.
- L-kynurenine + H2O -> anthranilate + L-alanine + H+ in the [cytoplasm]. kynureninase, encoded by g789.t1.
- L-alanine + pimeloyl-CoA <-> 8-amino-7-oxononanoate + CO2 + CoA + 4 H+ in the [cytoplasm]. 8-amino-7-oxononanoate synthase, no gene assigned.
- glyoxylate + L-alanine -> L-glycine + pyruvate in the [cytoplasm]. alanine glyoxylate aminotransferase, encoded by g3058.t1.
- glutathione + L-alanine -> L-cysteinylglycine + L-gamma-glutamyl-L-alanine in the [cytoplasm]. g-glutamyltransferase, encoded by g5186.t1.
- L-kynurenine + NADPH + oxygen + H+ -> 3-hydroxy-L-kynurenine + NADP(+) + H2O in the [cytoplasm]. kynurenine 3-monooxygenase, encoded by g134.t1.
- 3-hydroxy-L-kynurenine + H2O -> 3-hydroxyanthranilate + L-alanine in the [cytoplasm]. 3-hydroxy-L-kynurenine hydrolase, encoded by g789.t1.
- 3-hydroxyanthranilate + oxygen -> 2-amino-3-(3-oxoprop-1-enyl)but-2-enedioate + H+ in the [cytoplasm]. 3-hydroxyanthranilate 3,4-dioxygenase, encoded by g4061.t1.
- 2-amino-3-(3-oxoprop-1-enyl)but-2-enedioate -> quinolinate(2-) + H+ + H2O in the [cytoplasm]. quinolinate synthase, no gene assigned.
- PRPP + quinolinate(2-) + 2 H+ -> CO2 + pyrophosphate + nicotinic acid D-ribonucleotide in the [cytoplasm]. nicotinate-nucleotide diphosphorylase (carboxylating), encoded by g914.t1.
- 2-oxoglutarate + L-tryptophan <-> indole-3-pyruvate + L-glutamate in the [cytoplasm]. tryptophan transaminase, encoded by g7006.t1 or g6741.t1.
- indole-3-pyruvate + H+ <-> CO2 + indol-3-ylacetaldehyde in the [cytoplasm]. indole-3-pyruvate decarboxylase, encoded by g2852.t1 or g3252.t1 or g175.t1.
- indol-3-ylacetaldehyde + NADH + H+ -> NAD + tryptophol + H2O in the [cytoplasm]. aldehyde dehydrogenase (tryptophol, NAD), encoded by g3968.t1 or g332.t1 or g6352.t1 or g6454.t1 or g2509.t1 or g7069.t1 or g5513.t1.
- 3-(imidazol-4-yl)-2-oxopropyl dihydrogen phosphate + L-glutamate -> 2-oxoglutarate + L-histidinol phosphate in the [cytoplasm]. histidinol-phosphate transaminase, encoded by g2364.t1.
- 2-oxoglutarate + erythro-4-hydroxy-L-glutamic acid -> 4-hydroxy-2-oxoglutarate(2-) + L-glutamate in the [cytoplasm]. L-erythro-4-hydroxyglutamate:2-oxoglutarate aminotransferase, encoded by g6014.t1.
- 2-oxoglutarate + L-leucine <-> 4-methyl-2-oxopentanoate + L-glutamate in the [cytoplasm]. leucine transaminase, encoded by g6364.t1.
- 4-methyl-2-oxopentanoate + H+ -> 3-methylbutanal + CO2 in the [cytoplasm]. 4-methyl-2-oxopentanoate decarboxylase, encoded by g3252.t1 or g175.t1.
- 3-methylbutanal + NADH + H+ -> isoamylol + NAD + H2O in the [cytoplasm]. aldehyde dehydrogenase (isoamyl alcohol, NAD), encoded by g3968.t1 or g332.t1 or g6352.t1 or g6454.t1 or g2509.t1 or g7069.t1 or g5513.t1.
- 3-methylbutanal + NADPH + H+ -> isoamylol + NADP(+) + H2O in the [cytoplasm]. aldehyde dehydrogenase (isoamyl alcohol, NADP), encoded by g2509.t1 or g6352.t1 or g6454.t1 or g7069.t1 or g5513.t1.
- 2-oxoglutarate + L-phenylalanine <-> keto-phenylpyruvate + L-glutamate in the [cytoplasm]. phenylalanine transaminase, encoded by g7006.t1 or g6741.t1.
- keto-phenylpyruvate + H+ -> CO2 + phenylacetaldehyde in the [cytoplasm]. phenylpyruvate decarboxylase, encoded by g2852.t1 or g3252.t1 or g175.t1.
- NADH + phenylacetaldehyde + H+ -> 2-phenylethanol + NAD + H2O in the [cytoplasm]. aldehyde dehydrogenase (2-phenylethanol, NAD), encoded by g3968.t1 or g332.t1 or g6352.t1 or g6454.t1 or g2509.t1 or g7069.t1 or g5513.t1.
- NADPH + phenylacetaldehyde + H+ -> 2-phenylethanol + NADP(+) + H2O in the [cytoplasm]. aldehyde dehydrogenase (2-phenylethanol, NADP), encoded by g2509.t1 or g6352.t1 or g6454.t1 or g7069.t1 or g5513.t1.
- NAD + phenylacetaldehyde + H2O -> NADH + phenylacetic acid + H+ in the [cytoplasm]. aldehyde dehydrogenase (phenylacetaldehyde, NAD), encoded by g5251.t1.
- 3-phospho-hydroxypyruvate + L-glutamate -> 2-oxoglutarate + 3-phospho-serine in the [cytoplasm]. phosphoserine transaminase, encoded by g6687.t1.
- 2-oxoglutarate + ornithine -> L-glutamate + L-glutamic 5-semialdehyde in the [cytoplasm]. ornithine transaminase, encoded by g1956.t1.
- 3-(4-hydroxyphenyl)pyruvate + L-glutamate -> 2-oxoglutarate + L-tyrosine in the [cytoplasm]. tyrosine transaminase, encoded by g7006.t1 or g6741.t1.
- 2-oxoglutarate + oxygen + taurine -> aminoacetaldehyde + CO2 + succinate + sulphite + H+ in the [cytoplasm]. taurine dioxygenase, encoded by g5598.t1.
- 2-oxoglutarate + L-valine <-> 3-methyl-2-oxobutanoate + L-glutamate in the [cytoplasm]. valine transaminase, encoded by g6364.t1.
- 3-methyl-2-oxobutanoate + H+ -> CO2 + isobutyraldehyde in the [cytoplasm]. 3-methyl-2-oxobutanoate decarboxylase, encoded by g2852.t1.
- isobutyraldehyde + NADH + H+ -> isobutanol + NAD + H2O in the [cytoplasm]. aldehyde dehydrogenase (isobutyl alcohol, NAD), encoded by g3968.t1 or g332.t1 or g6352.t1 or g6454.t1 or g2509.t1 or g7069.t1 or g5513.t1.
- isobutyraldehyde + NADPH + H+ -> isobutanol + NADP(+) + H2O in the [cytoplasm]. aldehyde dehydrogenase (isobutyl alcohol, NADP), encoded by g2509.t1 or g6352.t1 or g6454.t1 or g7069.t1 or g5513.t1.
- L-histidinol phosphate + H2O -> L-histidinol + phosphate in the [cytoplasm]. histidinol-phosphatase, encoded by g3332.t1.
- L-histidinol + 2 NAD + H2O -> L-histidine + 2 NADH + 3 H+ in the [cytoplasm]. histidinol dehydrogenase, encoded by g5632.t1.
- L-histidine + S-adenosyl-L-methionine -> N(pros)-methyl-L-histidine + S-adenosyl-L-homocysteine + H+ in the [cytoplasm]. hnRNP arginine N-methyltransferase, encoded by g1585.t1.
- ATP + L-aspartate + L-glutamine + H2O -> AMP + pyrophosphate + L-asparagine + L-glutamate + H+ in the [cytoplasm]. asparagine synthase (glutamine-hydrolysing), encoded by g6125.t1.
- 2 ATP + bicarbonate + L-glutamine + H2O -> 2 ADP + carbamoyl phosphate + L-glutamate + phosphate + 2 H+ in the [cytoplasm]. carbamoyl-phosphate synthase (glutamine-hydrolysing), encoded by (g7515.t1 or g5783.t1) and (g5086.t1 or g5783.t1).
- carbamoyl phosphate + L-aspartate -> N-carbamoyl-L-aspartate + phosphate + H+ in the [cytoplasm]. aspartate carbamoyltransferase, encoded by g5783.t1.
- (S)-dihydroorotate + H2O <-> N-carbamoyl-L-aspartate + H+ in the [cytoplasm]. dihydroorotase, encoded by g2793.t1.
- carbamoyl phosphate + ornithine -> L-citrulline + phosphate + H+ in the [cytoplasm]. ornithine carbamoyltransferase, encoded by g2799.t1.
- ATP + L-aspartate + L-citrulline <-> (N(omega)-L-arginino)succinic acid + AMP + pyrophosphate + H+ in the [cytoplasm]. argininosuccinate synthase, encoded by g7117.t1.
- (N(omega)-L-arginino)succinic acid <-> fumarate + L-arginine in the [cytoplasm]. argininosuccinate lyase, encoded by g2401.t1.
- L-arginine + H2O -> ornithine + urea in the [cytoplasm]. arginase, encoded by g2242.t1.
- ornithine + H+ -> CO2 + putrescine in the [cytoplasm]. ornithine decarboxylase, encoded by g2330.t1.
- ATP + bicarbonate + urea <-> ADP + phosphate + urea-1-carboxylic acid + H+ in the [cytoplasm]. urea carboxylase, encoded by g179.t1.
- urea-1-carboxylic acid + 3 H+ + H2O -> 2 ammonium + 2 CO2 in the [cytoplasm]. allophanate hydrolase, encoded by g179.t1.
- (S)-dihydroorotate + fumarate -> orotate + succinate in the [cytoplasm]. Fumarate dependent DHORD, encoded by g4783.t1.
- pyrophosphate + orotidine 5'-(dihydrogen phosphate) <-> PRPP + orotate in the [cytoplasm]. orotate phosphoribosyltransferase, encoded by g719.t1.
- PRPP + ATP -> 5-phosphoribosyl-ATP + pyrophosphate in the [cytoplasm]. ATP phosphoribosyltransferase, encoded by g203.t1.
- 5-phosphoribosyl-ATP + H2O -> 1-(5-phosphoribosyl)-5'-AMP + pyrophosphate + H+ in the [cytoplasm]. phosphoribosyl-ATP pyrophosphatase, encoded by g5632.t1.
- 1-(5-phosphoribosyl)-5'-AMP + H2O -> 1-(5-phospho-D-ribosyl)-5-[(5-phospho-D-ribosylamino)methylideneamino]imidazole-4-carboxamide in the [cytoplasm]. phosphoribosyl-AMP cyclohydrolase, encoded by g5632.t1.
- 1-(5-phospho-D-ribosyl)-5-[(5-phospho-D-ribosylamino)methylideneamino]imidazole-4-carboxamide -> 5-[(5-phospho-1-deoxy-D-ribulos-1-ylamino)methylideneamino]-1-(5-phospho-D-ribosyl)imidazole-4-carboxamide in the [cytoplasm]. 1-(5-phosphoribosyl)-5-[(5-phosphoribosylamino)methylideneamino)imidazole-4-carboxamide isomerase, encoded by g3292.t1.
- 5-[(5-phospho-1-deoxy-D-ribulos-1-ylamino)methylideneamino]-1-(5-phospho-D-ribosyl)imidazole-4-carboxamide + L-glutamine -> AICAR + D-erythro-1-(imidazol-4-yl)glycerol 3-phosphate + L-glutamate + H+ in the [cytoplasm]. Imidazole-glycerol-3-phosphate synthase, encoded by g1317.t1.
- D-erythro-1-(imidazol-4-yl)glycerol 3-phosphate -> 3-(imidazol-4-yl)-2-oxopropyl dihydrogen phosphate + H2O in the [cytoplasm]. imidazoleglycerol-phosphate dehydratase, encoded by g1326.t1.
- PRPP + L-glutamine + H2O -> 5-phosphoribosylamine + pyrophosphate + L-glutamate in the [cytoplasm]. phosphoribosylpyrophosphate amidotransferase, encoded by g3163.t1.
- PRPP + guanine <-> pyrophosphate + GMP in the [cytoplasm]. guanine phosphoribosyltransferase, encoded by g5566.t1.
- GMP + H2O -> guanosine + phosphate in the [cytoplasm]. 5'-nucleotidase (GMP), no gene assigned.
- guanosine + H2O -> D-ribose + guanine in the [cytoplasm]. gnnuc, encoded by g322.t1.
- ATP + guanosine -> ADP + GMP + H+ in the [cytoplasm]. guanosine kinase, no gene assigned.
- ATP + GMP <-> ADP + GDP in the [cytoplasm]. guanylate kinase, encoded by g6293.t1.
- dATP + GMP <-> dADP + GDP in the [cytoplasm]. guanylate kinase (GMP:dATP), encoded by g6293.t1.
- ATP + dAMP <-> ADP + dADP in the [cytoplasm]. deoxyadenylate kinase, no gene assigned.
- ATP + dADP <-> ADP + dATP in the [cytoplasm]. nucleoside diphosphate kinase, encoded by g3281.t1.
- ADP + TRX1 <-> dADP + YLR043C disulphide + H2O in the [cytoplasm]. ribonucleotide reductase, encoded by (g3457.t1 or g1698.t1) and g6971.t1.
- NADPH + YLR043C disulphide + H+ -> NADP(+) + TRX1 in the [cytoplasm]. thioredoxin reductase (NADPH), encoded by g2589.t1 and g6971.t1.
- hydrogen peroxide + TRX1 -> YLR043C disulphide + 2 H2O in the [cytoplasm]. hydrogen peroxide reductase (thioredoxin), encoded by g3976.t1 and g6971.t1.
- CDP + TRX1 <-> dCDP + YLR043C disulphide + H2O in the [cytoplasm]. ribonucleotide reductase, encoded by (g3457.t1 or g1698.t1) and g6971.t1.
- ATP + dCMP <-> ADP + dCDP in the [cytoplasm]. cytidylate kinase (dCMP), no gene assigned.
- ATP + dCDP <-> ADP + dCTP in the [cytoplasm]. nucleoside diphosphate kinase, encoded by g3281.t1.
- dCTP + H+ + H2O -> ammonium + dUTP in the [cytoplasm]. dCTP deaminase, encoded by g2867.t1.
- GDP + TRX1 <-> dGDP + YLR043C disulphide + H2O in the [cytoplasm]. ribonucleotide reductase, encoded by (g3457.t1 or g1698.t1) and g6971.t1.
- ATP + dGMP <-> ADP + dGDP in the [cytoplasm]. deoxyguanylate kinase (dGMP:ATP), encoded by g6293.t1.
- dGDP + H2O -> dGMP + phosphate + H+ in the [cytoplasm]. nucleoside-diphosphatase (dGDP), no gene assigned.
- dGMP + H2O -> 2'-deoxyguanosine + phosphate in the [cytoplasm]. 5'-nucleotidase (dGMP), no gene assigned.
- 3.372 ATP + 0.203 dAMP + 0.297 dCMP + 0.297 dGMP + 0.203 dTMP + 3.372 H2O -> 3.372 ADP + 3.372 phosphate + 3.372 H+ + DNA in the [cytoplasm]. DNA_synthesis, no gene assigned.
- ATP + dGDP <-> ADP + dGTP in the [cytoplasm]. nucleoside diphosphate kinase, encoded by g3281.t1.
- dGTP + H2O -> dGDP + phosphate + H+ in the [cytoplasm]. nucleoside-triphosphatase (dGTP), no gene assigned.
- TRX1 + TDP <-> dTDP + YLR043C disulphide + H2O in the [cytoplasm]. ribonucleotide reductase, encoded by (g3457.t1 or g1698.t1) and g6971.t1.
- ATP + dTMP <-> ADP + dTDP in the [cytoplasm]. dTMP kinase, encoded by g3698.t1.
- ATP + dTDP <-> ADP + dTTP in the [cytoplasm]. nucleoside diphosphate kinase, encoded by g3281.t1.
- 3'-phospho-5'-adenylyl sulfate + TRX1 -> adenosine 3',5'-bismonophosphate + sulphite + YLR043C disulphide + 2 H+ in the [cytoplasm]. phosphoadenylyl-sulfate reductase (thioredoxin), encoded by g6971.t1 and g5093.t1.
- adenosine 3',5'-bismonophosphate + H2O -> AMP + phosphate in the [cytoplasm]. 3',5'-bisphosphate nucleotidase, encoded by g3119.t1.
- ATP + TRX1 -> dATP + YLR043C disulphide + H2O in the [cytoplasm]. ribonucleoside-triphosphate reductase (ATP), encoded by g6971.t1.
- CTP + TRX1 -> dCTP + YLR043C disulphide + H2O in the [cytoplasm]. ribonucleoside-triphosphate reductase (CTP), encoded by g6971.t1.
- GTP + TRX1 -> dGTP + YLR043C disulphide + H2O in the [cytoplasm]. ribonucleoside-triphosphate reductase (GTP), encoded by g6971.t1.
- UTP + TRX1 -> dUTP + YLR043C disulphide + H2O in the [cytoplasm]. ribonucleoside-triphosphate reductase (UTP), encoded by g6971.t1.
- 0.262 AMP + 2.4 ATP + 0.2 CMP + 0.322 GMP + 0.216 UMP + 2.4 H2O -> 2.4 ADP + 2.4 phosphate + 2.4 H+ + RNA in the [cytoplasm]. RNA_synthesis, no gene assigned.
- PRPP + uracil <-> pyrophosphate + UMP in the [cytoplasm]. uracil phosphoribosyltransferase, encoded by g2959.t1.
- UMP + H2O <-> phosphate + uridine in the [cytoplasm]. 5'-nucleotidase (UMP), encoded by g6154.t1.
- phosphate + uridine <-> alpha-D-ribose 1-phosphate + uracil in the [cytoplasm]. pyrimidine-nucleoside phosphorylase (uracil), no gene assigned.
- inosine + phosphate <-> alpha-D-ribose 1-phosphate + hypoxanthine in the [cytoplasm]. purine-nucleoside phosphorylase (inosine), encoded by g787.t1.
- ribose-5-phosphate + uracil <-> pseudouridine 5'-phosphate + H2O in the [cytoplasm]. yUMP synthetase, encoded by g7033.t1 or g5881.t1 or g4806.t1.
- ATP + uridine -> ADP + UMP + H+ in the [cytoplasm]. uridine kinase (ATP:uridine), encoded by g2301.t1.
- GTP + uridine -> GDP + UMP + H+ in the [cytoplasm]. uridine kinase (GTP:uridine), encoded by g2301.t1.
- ATP + L-glutamine + UTP + H2O -> ADP + CTP + L-glutamate + phosphate + 2 H+ in the [cytoplasm]. CTP synthase (glutamine), encoded by g5120.t1.
- ATP + CDP <-> ADP + CTP in the [cytoplasm]. nucleoside diphosphate kinase, encoded by g3281.t1.
- L-glutamine + H2O -> ammonium + L-glutamate in the [cytoplasm]. glutaminase, no gene assigned.
- D-fructose 6-phosphate + L-glutamine -> alpha-D-glucosamine 6-phosphate + L-glutamate in the [cytoplasm]. glutamine-fructose-6-phosphate transaminase, encoded by g4267.t1.
- alpha-D-glucosamine 6-phosphate + H2O -> ammonium + D-fructose 6-phosphate in the [cytoplasm]. glucosamine-6-phosphate deaminase, no gene assigned.
- D-mannose 6-phosphate <-> D-fructose 6-phosphate in the [cytoplasm]. mannose-6-phosphate isomerase, encoded by g537.t1.
- dihydroxyacetone phosphate + iminoaspartic acid -> phosphate + quinolinate(2-) + 2 H2O in the [cytoplasm]. quinolinate synthase, no gene assigned.
- L-gamma-glutamyl phosphate + NADH + H+ -> L-glutamic 5-semialdehyde + NAD + phosphate in the [cytoplasm]. glutamate-5-semialdehyde dehydrogenase, encoded by g6011.t1.
- 2 glutathione + hydrogen peroxide <-> glutathione disulfide + 2 H2O in the [cytoplasm]. glutathione peridoxase, encoded by g1194.t1 or g4814.t1.
- glutathione disulfide + NADPH + H+ -> 2 glutathione + NADP(+) in the [cytoplasm]. glutathione oxidoreductase, encoded by (g6601.t1 or g1194.t1) and g7651.t1.
- IMP + NAD + H2O <-> xanthosine-5-phosphate + NADH + H+ in the [cytoplasm]. IMP dehydrogenase, encoded by g7241.t1.
- adenosine + ATP -> ADP + AMP + H+ in the [cytoplasm]. adenosine kinase, encoded by g4367.t1.
- 5,10-methylenetetrahydrofolate(2-) + NAD -> 5,10-methenyl-THF + NADH in the [cytoplasm]. methylenetetrahydrofolate dehydrogenase (NAD), encoded by g1727.t2.
- 5,10-methylenetetrahydrofolate(2-) + dUMP -> dihydrofolic acid + dTMP in the [cytoplasm]. thymidylate synthase, encoded by g1063.t1.
- dihydrofolic acid + NADPH + H+ -> THF + NADP(+) in the [cytoplasm]. dihydrofolate reductase, encoded by g1579.t1.
- dTMP + H2O -> phosphate + thymidine in the [cytoplasm]. 5'-nucleotidase (dTMP), no gene assigned.
- ATP + thymidine -> ADP + dTMP + H+ in the [cytoplasm]. thymidine kinase (ATP:thymidine), no gene assigned.
- phosphoribosyl-formamido-carboxamide <-> IMP + H2O in the [cytoplasm]. inosine monophosphate cyclohydrolase, encoded by g7656.t1.
- IMP + H2O <-> inosine + phosphate in the [cytoplasm]. 5'-nucleotidase (IMP), encoded by YALI0E11913g.
- ATP + inosine -> ADP + IMP + H+ in the [cytoplasm]. insosine kinase, no gene assigned.
- 3',5'-cyclic IMP + H2O -> IMP + H+ in the [cytoplasm]. 3',5'-cyclic-nucleotide phosphodiesterase, encoded by g2672.t1.
- 3',5'-cyclic GMP + H2O -> GMP + H+ in the [cytoplasm]. 3',5'-cyclic-nucleotide phosphodiesterase, encoded by g2672.t1.
- 3',5'-cyclic CMP + H2O -> CMP + H+ in the [cytoplasm]. 3',5'-cyclic-nucleotide phosphodiesterase, encoded by g2672.t1.
- 3-(4-hydroxyphenyl)pyruvate + NADH + H+ -> 3-(4-hydroxyphenyl)lactate + NAD in the [mitochondrion]. 3-(4-hydroxyphenyl-)lactate formation, no gene assigned.
- 3-(4-hydroxyphenyl)lactate -> trans-4-coumarate + H2O in the [mitochondrion]. 4-hydroxycinnamate formation, no gene assigned.
- ATP + CoA + trans-4-coumarate -> 4-coumaroyl-CoA + AMP + pyrophosphate in the [mitochondrion]. coumaroyl-CoA formation, no gene assigned.
- 4-coumaroyl-CoA + CoA + NAD + H2O -> 4-hydroxybenzoyl-CoA + acetyl-CoA + NADH + H+ in the [mitochondrion]. 4-hydroxybenzoyl-CoA formation, no gene assigned.
- 4-hydroxybenzoyl-CoA + H2O -> 4-hydroxybenzoate + CoA + H+ in the [mitochondrion]. 4-hydroxybenzoate formation, no gene assigned.
- 4-hydroxybenzoate + hexaprenyl diphosphate -> 3-hexaprenyl-4-hydroxybenzoic acid + pyrophosphate in the [mitochondrion]. hydroxybenzoate octaprenyltransferase, encoded by g5278.t1.
- D-erythrose 4-phosphate(2-) + phosphoenolpyruvate + H2O -> 7-phospho-2-dehydro-3-deoxy-D-arabino-heptonic acid + phosphate in the [cytoplasm]. 3-deoxy-D-arabino-heptulosonate 7-phosphate synthetase, encoded by g301.t1 or g7211.t1.
- 7-phospho-2-dehydro-3-deoxy-D-arabino-heptonic acid -> 3-dehydroquinate + phosphate in the [cytoplasm]. 3-dehydroquinate synthase, encoded by g6195.t1.
- 3-dehydroquinate -> 3-dehydroshikimate + H2O in the [cytoplasm]. 3-dehydroquinate dehydratase, encoded by g6195.t1.
- 3-dehydroshikimate + NADPH + H+ -> NADP(+) + shikimate in the [cytoplasm]. shikimate dehydrogenase, encoded by g6195.t1.
- ATP + shikimate -> 3-phosphoshikimic acid + ADP + H+ in the [cytoplasm]. shikimate kinase, encoded by g6195.t1.
- 3-phosphoshikimic acid + phosphoenolpyruvate -> 5-O-(1-carboxyvinyl)-3-phosphoshikimic acid + phosphate in the [cytoplasm]. 3-phosphoshikimate 1-carboxyvinyltransferase, encoded by g6195.t1.
- 5-O-(1-carboxyvinyl)-3-phosphoshikimic acid -> chorismate(2-) + phosphate in the [cytoplasm]. chorismate synthase, encoded by g781.t1.
- chorismate(2-) -> prephenate(2-) in the [cytoplasm]. chorismate mutase, encoded by g1728.t1.
- prephenate(2-) + H+ -> CO2 + keto-phenylpyruvate + H2O in the [cytoplasm]. prephenate dehydratase, encoded by g2104.t1.
- NAD + prephenate(2-) -> 3-(4-hydroxyphenyl)pyruvate + CO2 + NADH in the [cytoplasm]. prephenate dehydrogenase, no gene assigned.
- chorismate(2-) -> 4-hydroxybenzoate + pyruvate in the [cytoplasm]. chorismate pyruvate lyase, no gene assigned.
- 3-hexaprenyl-4-hydroxybenzoic acid + 0.5 oxygen -> 3-hexaprenyl-4,5-dihydroxybenzoic acid in the [cytoplasm]. 3-hexaprenyl-4,5-dihydroxybenzoate hydroxylase, no gene assigned.
- 3-hexaprenyl-4-hydroxy-5-methoxybenzoic acid + H+ -> 2-hexaprenyl-6-methoxyphenol + CO2 in the [mitochondrion]. 3-hexaprenyl-4-hydroxy-5-methoxybenzoate decarboxylase, no gene assigned.
- 3-oxodecanoyl-CoA + NADH + H+ <-> (S)-3-hydroxydecanoyl-CoA + NAD in the [peroxisome]. 3-hydroxyacyl-CoA dehydrogenase (3-oxodecanoyl-CoA), encoded by g3992.t1.
- (S)-3-hydroxydecanoyl-CoA <-> trans-dec-2-enoyl-CoA + H2O in the [peroxisome]. 3-hydroxyacyl-CoA dehydratase (3-hydroxydecanoyl-CoA), encoded by g3992.t1.
- 3-oxolauroyl-CoA + NADH + H+ <-> (S)-3-hydroxylauroyl-CoA + NAD in the [peroxisome]. 3-hydroxyacyl-CoA dehydrogenase (3-oxodecanoyl-CoA), encoded by g3992.t1.
- (S)-3-hydroxylauroyl-CoA <-> trans-dodec-2-enoyl-CoA + H2O in the [peroxisome]. 3-hydroxyacyl-CoA dehydratase (3-hydroxydodecanoyl-CoA), encoded by g3992.t1.
- 3-oxopalmitoyl-CoA + NADH + H+ <-> (S)-3-hydroxypalmitoyl-CoA + NAD in the [peroxisome]. 3-hydroxyacyl-CoA dehydrogenase (3-oxohexadecanoyl-CoA), encoded by g3992.t1.
- (S)-3-hydroxypalmitoyl-CoA <-> hexadec-2-enoyl-CoA + H2O in the [peroxisome]. 3-hydroxyacyl-CoA dehydratase (3-hydroxyhexadecanoyl-CoA), encoded by g3992.t1.
- 7 CoA + hexadec-2-enoyl-CoA + 7 NAD + NADPH + 7 oxygen + 7 H2O -> 8 acetyl-CoA + 7 hydrogen peroxide + 7 NADH + NADP(+) + 6 H+ in the [peroxisome]. fatty acid oxidation, encoded by (g4801.t1 or g4801.t1 or g4801.t1 or g4801.t1 or g4801.t1 or g4801.t1) and g944.t1 and g3992.t1 and g7029.t1 and g5929.t1.
- (R)-carnitine + acetyl-CoA <-> CoA + O-acetylcarnitine in the [peroxisome]. carnitine O-acetyltransferase, encoded by g5379.t1.
- acetyl-CoA + oxaloacetate(2-) + H2O -> citrate(3-) + CoA + H+ in the [peroxisome]. citrate synthase, encoded by g846.t1 or g846.t1.
- acetyl-CoA + glyoxylate + H2O -> (S)-malate + CoA + H+ in the [peroxisome]. malate synthase, encoded by g1643.t1.
- (S)-malate + NAD <-> NADH + oxaloacetate(2-) + H+ in the [peroxisome]. malate dehydrogenase, encoded by g6978.t1 or g7650.t1.
- 2-oxoglutarate + L-aspartate <-> L-glutamate + oxaloacetate(2-) in the [peroxisome]. aspartate transaminase, encoded by g6014.t1.
- 3-(4-hydroxyphenyl)pyruvate + L-glutamate -> 2-oxoglutarate + L-tyrosine in the [peroxisome]. tyrosine transaminase, encoded by g6014.t1.
- 2-oxoglutarate + erythro-4-hydroxy-L-glutamic acid -> 4-hydroxy-2-oxoglutarate(2-) + L-glutamate in the [peroxisome]. L-erythro-4-hydroxyglutamate:2-oxoglutarate aminotransferase, encoded by g6014.t1.
- CoA + NAD + oxygen + H2O + butyryl-CoA <-> acetyl-CoA + hydrogen peroxide + NADH + H+ in the [peroxisome]. fatty acid oxidation (butyryl-CoA), encoded by g3992.t1 and g944.t1 and (g4801.t1 or g4801.t1 or g4801.t1 or g4801.t1 or g4801.t1 or g4801.t1).
- isocitrate(3-) + NADP(+) -> 2-oxoglutarate + CO2 + NADPH in the [peroxisome]. isocitrate dehydrogenase (NADP+), encoded by g4275.t1.
- 7 CoA + hexadec-2-enoyl-CoA + 7 NAD + 6 oxygen + 7 H2O -> 8 acetyl-CoA + 6 hydrogen peroxide + 7 NADH + 7 H+ in the [peroxisome]. fatty acid oxidation, encoded by (g4801.t1 or g4801.t1 or g4801.t1 or g4801.t1 or g4801.t1 or g4801.t1) and g944.t1 and g3992.t1 and g7029.t1.
- ATP + CoA + palmitoleate <-> AMP + pyrophosphate + hexadec-2-enoyl-CoA in the [peroxisome]. fatty-acid--CoA ligase (hexadecenoate), encoded by g6897.t1.
- 3-oxooctadecanoyl-CoA + NADH + H+ <-> 3-hydroxyoctadecanoyl-CoA + NAD in the [peroxisome]. 3-hydroxyacyl-CoA dehydrogenase (3-oxooctadecanoyl-CoA), encoded by g3992.t1.
- 3-hydroxyoctadecanoyl-CoA <-> trans-octadec-2-enoyl-CoA + H2O in the [peroxisome]. 3-hydroxyacyl-CoA dehydratase (3-hydroxyoctadecanoyl-CoA), encoded by g3992.t1.
- 3-oxotetradecanoyl-CoA + NADH + H+ <-> (S)-3-hydroxytetradecanoyl-CoA + NAD in the [peroxisome]. 3-hydroxyacyl-CoA dehydrogenase (3-oxotetradecanoyl-CoA), encoded by g3992.t1.
- (S)-3-hydroxytetradecanoyl-CoA <-> trans-tetradec-2-enoyl-CoA + H2O in the [peroxisome]. 3-hydroxyacyl-CoA dehydratase (3-hydroxytetradecanoyl-CoA), encoded by g3992.t1.
- (2R,3S)-3-isopropylmalate <-> 2-isopropylmaleic acid + H2O in the [cytoplasm]. 3-isopropylmalate dehydratase, encoded by g1104.t1.
- (2R,3S)-3-isopropylmalate + NAD -> (2S)-2-isopropyl-3-oxosuccinate(2-) + NADH + H+ in the [cytoplasm]. 3-isopropylmalate dehydrogenase, encoded by g5970.t1.
- (2S)-2-isopropyl-3-oxosuccinate(2-) + H+ -> 4-methyl-2-oxopentanoate + CO2 in the [cytoplasm]. 2-oxo-4-methyl-3-carboxypentanoate decarboxylation, encoded by g6364.t1.
- 4-amino-4-deoxychorismate(2-) -> 4-aminobenzoate + pyruvate + H+ in the [cytoplasm]. 4-aminobenzoate synthase, encoded by g1934.t1.
- 4-(phosphonooxy)-L-threonine + H2O -> 4-hydroxy-L-threonine + phosphate in the [cytoplasm]. 4-hydroxy-L-threonine synthase, encoded by g3356.t1.
- 4-diphospho-1D-myo-inositol pentakisphosphate + H2O <-> myo-inositol hexakisphosphate + phosphate + 2 H+ in the [cytoplasm]. 4PP-IP5 depyrophosphorylation to IP6, encoded by g6961.t1 or g3327.t1.
- 6-diphospho-1D-myo-inositol pentakisphosphate + H2O <-> myo-inositol hexakisphosphate + phosphate + 2 H+ in the [cytoplasm]. 6PP-IP5 depyrophosphorylation to IP6, encoded by g6961.t1 or g3327.t1.
- 5'-S-methyl-5'-thioadenosine + phosphate -> adenine + S-methyl-5-thio-alpha-D-ribose 1-phosphate in the [cytoplasm]. 5'-methylthioadenosine phosphorylase, encoded by g787.t1.
- S-methyl-5-thio-alpha-D-ribose 1-phosphate <-> S-methyl-5-thio-D-ribulose 1-phosphate in the [cytoplasm]. 5-methylthioribose-1-phosphate isomerase, no gene assigned.
- S-methyl-5-thio-D-ribulose 1-phosphate -> 5-(methylsulfanyl)-2,3-dioxopentyl phosphate + H2O in the [cytoplasm]. 5-methylthio-5-deoxy-D-ribulose 1-phosphate dehydratase, no gene assigned.
- AMP + H2O -> adenosine + phosphate in the [cytoplasm]. 5'-nucleotidase (AMP), no gene assigned.
- dCMP + H2O -> deoxycytidine + phosphate in the [cytoplasm]. 5'-nucleotidase (dCMP), no gene assigned.
- deoxycytidine + H2O -> 2'-deoxyuridine + ammonium in the [cytoplasm]. deoxycytidine deaminase, encoded by g1244.t1.
- 2'-deoxyuridine + ATP -> ADP + dUMP + H+ in the [cytoplasm]. deoxyuridine kinase (ATP:deoxyuridine), no gene assigned.
- dUMP + H2O -> 2'-deoxyuridine + phosphate in the [cytoplasm]. 5'-nucleotidase (dUMP), no gene assigned.
- dCMP + H+ + H2O <-> ammonium + dUMP in the [cytoplasm]. dCMP deaminase, encoded by g2867.t1.
- 5-diphospho-1D-myo-inositol pentakisphosphate + H2O -> myo-inositol hexakisphosphate + phosphate + 2 H+ in the [cytoplasm]. 5-diphosphoinositol-1,2,3,4,6-pentakisphosphate diphosphohydrolase, encoded by g3327.t1.
- 5-formyltetrahydrofolic acid + ATP + H2O -> 10-formyl-THF + ADP + phosphate + H+ in the [cytoplasm]. 5-formyltetrahydrofolate:10-formyltetrahydrofolate isomerase, no gene assigned.